KDO(2)-lipid A biosynthesis in Acinetobacter defluvii

Class: Glycolipid biosynthesis. Proteins placed by automatic annotation (unreviewed entries).

Sub-pathway: KDO(2)-lipid A from CMP-3-deoxy-D-manno-octulosonate and lipid IV(A)
Step 3 of 4: Kdo2-lipid IVA acyltransferase (EC 2.3.1.241). Genes: lpxL (DJ533_16705, A0A2S2FGH8)
  an alpha-Kdo-(2->4)-alpha-Kdo-(2->6)-lipid IVA + a fatty acyl-[ACP] = an alpha-Kdo-(2->4)-alpha-Kdo-(2->6)-(acyl)-lipid IVA + holo-[ACP] [RHEA:69396]

Not placed at a step:
Other members. Genes: acpP (DJ533_14795, A0A2S2FFN9)
